Organism: Magnolia biondii
Source: MapMan bin assignment (PLAZA 5.0)

Aminotransferase (2):
MBI04_g47371_MAGBIO, MBI04_g11925_MAGBIO

Decarboxylase (8):
MBI02_g07196_MAGBIO, MBI02_g39752_MAGBIO, MBI02_g39753_MAGBIO, MBI02_g43406_MAGBIO, MBI02_g43407_MAGBIO, MBI10_g16790_MAGBIO, MBI18_g10592_MAGBIO, MBI18_g26294_MAGBIO

Tyrosine (11):
MBI03_g28955_MAGBIO, MBI04_g35275_MAGBIO, MBI06_g06468_MAGBIO, MBI06_g06469_MAGBIO, MBI06_g17056_MAGBIO, MBI06_g17058_MAGBIO, MBI06_g17059_MAGBIO, MBI07_g06432_MAGBIO, MBI07_g32663_MAGBIO, MBI07_g39751_MAGBIO, MBI19_g29429_MAGBIO

MapMan bin: Amino acid metabolism > degradation > aromatic amino acid
Identifier: 4.2.8
Parent bin: Amino acid metabolism > degradation
Child terms with annotated genes: Amino acid metabolism > degradation > aromatic amino acid > aromatic-amino-acid aminotransferase (2); Amino acid metabolism > degradation > aromatic amino acid > aromatic amino acid decarboxylase (8); Amino acid metabolism > degradation > aromatic amino acid > tyrosine (11)
